AMP biosynthesis via salvage pathway in Sediminibacillus albus

Class: Purine metabolism. Proteins placed by automatic annotation (unreviewed entries).

Sub-pathway: AMP from ADP
Step 1 of 1: adenylate kinase (EC 2.7.4.3). Genes: adk (SAMN05216243_3609, A0A1G9D1A0)
  AMP + ATP = 2 ADP [RHEA:12973]

Sub-pathway: AMP from adenine
Step 1 of 1: adenine phosphoribosyltransferase (EC 2.4.2.7). Genes: apt (SAMN05216243_3407, A0A1G9CJQ1)
  AMP + diphosphate = 5-phospho-alpha-D-ribose 1-diphosphate + adenine [RHEA:16609]
